A KEGG organism pathway
Organism: Liolophura japonica (common chiton) (Eukaryotes > Animals > other Protostomes > Mollusks)
Genes are placed on KEGG's reference pathway by orthology. The organism may not use every step.
Only part of this genome's gene assignments is listed here.

## Genes
135464160: elongation factor 1-alpha [K03231]
135463686: 60S ribosomal export protein NMD3 [K07562]
135476123: GTP-binding nuclear protein Ran-like [K07936]
135469731: nucleoprotein TPR [K09291]
135474975: ubiquitin-conjugating enzyme E2 I [K10577]
135480157: ATP-dependent RNA helicase UAP56/SUB2 [K12812; EC 5.6.2.7]
135473960: RNA-binding protein 8A [K12876]
135471124: protein mago nashi [K12877]
135470813: THO complex subunit 1 [K12878]
135472822: THO complex subunit 2 [K12879]
135468508: THO complex subunit 3 [K12880]
135482043: THO complex subunit 4 [K12881]
135472390: nuclear cap-binding protein subunit 1 [K12882]
135479174: nuclear cap-binding protein subunit 2 [K12883]
135466145: ATP-dependent RNA helicase [K13025; EC 5.6.2.7]
135467059: pinin [K13114]
135472523: snurportin-1 [K13151]
135476528: THO complex subunit 5 [K13174]
135476929: THO complex subunit 6 [K13175]
135471341: THO complex subunit 7 [K13176]
135470361: protein transport protein SEC13 [K14004]
135466754: nuclear RNA export factor [K14284]
135473996: NTF2-related export protein 1/2 [K14285]
135470536: exportin-T [K14288]
135467838: exportin-5 [K14289]
135468311: exportin-1 [K14290]
135473292: phosphorylated adapter RNA export protein [K14291]
135464670: importin subunit beta-1 [K14293]
135478011: partner of Y14 and mago [K14294]
135466334: nuclear pore complex protein Nup50 [K14295]
135470760: nuclear pore complex protein Nup153 [K14296]
135472188: nuclear pore complex protein Nup98-Nup96 [K14297]
135471103: mRNA export factor [K14298]
135474762: nucleoporin SEH1 [K14299]
135466586: nuclear pore complex protein Nup133 [K14300]
135468003: nuclear pore complex protein Nup107 [K14301]
135481925: nuclear pore complex protein Nup37 [K14302]
135466341: nuclear pore complex protein Nup160 [K14303]
135461541: nuclear pore complex protein Nup85 [K14304]
135482288: nuclear pore complex protein Nup43 [K14305]
135467531: nuclear pore complex protein Nup62 [K14306]
135473156: nucleoporin p58/p45 [K14307]
135472580: nuclear pore complex protein Nup54 [K14308]
135475178: nuclear pore complex protein Nup93 [K14309]
135462742: nuclear pore complex protein Nup205 [K14310]
135480952: nuclear pore complex protein Nup188 [K14311]
135470899: nuclear pore complex protein Nup155 [K14312]
135468723: nuclear pore complex protein Nup53 [K14313]
135471092: nucleoporin NDC1 [K14315]
135480352: nuclear pore complex protein Nup214 [K14317]
135477022: nuclear pore complex protein Nup88 [K14318]
135472599: Ran GTPase-activating protein 1 [K14319]
135477533: aladin [K14320]
135463776: nucleoporin-like protein 2 [K14321]
135461307: histone deacetylase complex subunit SAP18 [K14324]
135482136: RNA-binding protein with serine-rich domain 1 [K14325]
135472297: regulator of nonsense transcripts 1 [K14326; EC 5.6.2.5, 5.6.2.3]
135470015: regulator of nonsense transcripts 2 [K14327]
135476260: uncharacterized protein LOC135476260 [K15042]
135480505: importin subunit alpha-1/8 [K15043]
135467053: transportin-3 [K15436]
135470189: exportin-2 (importin alpha re-exporter) [K18423]
135466208: exportin-7 [K18460]
135474777: ATP-dependent RNA helicase DDX19/DBP5 [K18655; EC 5.6.2.7]
135471659: transportin-1 [K18752]
135465698: importin-4 [K20221]
135479141: importin-5 [K20222]
135469172: importin-7 [K20223]
135471926: importin-9 [K20224]
135473934: transmembrane protein 33 [K20724]
135479898: importin subunit alpha-4/3 [K23583]
135472218: importin-11 [K25201]
135470274: exportin-4 [K25203]
135471777: exportin-6 [K25204]

This pathway is Nucleocytoplasmic transport - Liolophura japonica (common chiton).
KEGG pathway ljp03013
Class: Genetic Information Processing > Translation
